Protoheme biosynthesis in Pseudidiomarina halophila

Class: Porphyrin-containing compound metabolism. Proteins placed by automatic annotation (unreviewed entries).

Sub-pathway: protoheme from protoporphyrin-IX
Step 1 of 1: protoporphyrin ferrochelatase (EC 4.98.1.1); coproporphyrin ferrochelatase (EC 4.99.1.9). Genes: hemH (CWI69_04460, A0A432Y145)
  heme b + 2 H(+) = protoporphyrin IX + Fe(2+) [RHEA:22584]
  Fe-coproporphyrin III + 2 H(+) = coproporphyrin III + Fe(2+) [RHEA:49572]

Not placed at a step:
Other members. Genes: CWI69_09155 (A0A432XSX0)
